Organism: Brassica rapa
Source: MapMan bin assignment (PLAZA 5.0)

Genes assigned to this bin (1):
- BraA02t07110Z

MapMan bin: Photosynthesis > photophosphorylation > photosystem II > LHC-II complex > component LHCq
Identifier: 1.1.1.1.5
Parent bin: Photosynthesis > photophosphorylation > photosystem II > LHC-II complex
